Target: HROB
Organism: Homo sapiens
Evidence: text mining, prediction, high-throughput screens or automatic expansion of pathway diagrams; not curated as such by hand
Identifier: Q8N3J3
Protein name: Homologous recombination OB-fold protein

Text-mined or predicted regulation:
E2F4 (Transcription factor E2F4) regulates transcription of HROB [HTRIdb, PAZAR, DoRothEA confidence D; PMID 17531812]
Transcription factors without a cited paper, each regulates transcription of HROB: CEBPA, EGR1, ETS1, FOS, FOXA1, STAT1, TFAP2C, TP53 [PAZAR, DoRothEA confidence D]; CTCF [ENCODE-proximal, PAZAR, DoRothEA confidence D]

Intercellular roles and location: intracellular